L-histidine degradation into L-glutamate in Mongoliitalea lutea

Class: Amino-acid degradation. Proteins placed by automatic annotation (unreviewed entries).

Sub-pathway: N-formimidoyl-L-glutamate from L-histidine
Step 1 of 3: histidine ammonia-lyase (EC 4.3.1.3). Genes: hutH (GCM10008106_25340, A0A8J3CZN0)
  L-histidine = trans-urocanate + NH4(+) [RHEA:21232]
Step 2 of 3: urocanate hydratase (EC 4.2.1.49). Genes: hutU (GCM10008106_34630, A0A8J3D4Y8)
  4-imidazolone-5-propanoate = trans-urocanate + H2O [RHEA:13101]

Sub-pathway: L-glutamate from N-formimidoyl-L-glutamate (hydrolase route)
Step 1 of 1: formimidoylglutamase (EC 3.5.3.8). Genes: hutG (GCM10008106_04220, A0A8J3G4C0)
  N-formimidoyl-L-glutamate + H2O = formamide + L-glutamate [RHEA:22492]
